Polypeptide chain elongation in Segniliparus rugosus ATCC BAA-974

Class: Protein biosynthesis. Proteins placed by automatic annotation (unreviewed entries).

Other members. Genes: efp (HMPREF9336_00174, E5XL05)
